Transport reactions in Homo sapiens (part 24 of 33)
Subsystem of ecHumanGEM_batch (ecModels, model), a genome-scale metabolic model of Homo sapiens. It holds 8141 reactions and 608 genes.

5907. HMR_5349
   2-oxobutyrate [mitochondria] + H+ [inner mitochondria] -> 2-oxobutyrate [cytosol] + H+ [mitochondria]
   Genes: SLC16A8 or SLC16A6 or SLC16A7 or SLC16A3 or SLC16A1 or SLC16A4 or SLC16A5

5908. Transport by Monocarboxylate Transporter-2 into Extracellular Space (reversible)
   2-oxobutyrate [cytosol] + H+ [cytosol] -> H+ [extracellular] + 2-oxobutyrate [extracellular]
   Genes: SLC16A7

5909. Transport by Monocarboxylate Transporter-2 into Extracellular Space
   H+ [extracellular] + 2-oxobutyrate [extracellular] -> 2-oxobutyrate [cytosol] + H+ [cytosol]
   Genes: SLC16A7

5910. HMR_5361
   propanoyl-CoA [cytosol] -> propanoyl-CoA [mitochondria]

5911. (reversible)
   propanoyl-CoA [mitochondria] -> propanoyl-CoA [cytosol]

5912. HMR_5362
   propanoyl-CoA [cytosol] -> propanoyl-CoA [peroxisome]

5913. (reversible)
   propanoyl-CoA [peroxisome] -> propanoyl-CoA [cytosol]

5914. (arm)
   ATP + H2O + propanoyl-CoA -> pmet_HMR_3008  (cytosol)
   Genes: IDH3G or PDZD4 or ABCD1 or SLC6A8 or PNCK or DUSP9 or SSR4 or SRPK3 or BCAP31 or PLXNB3 or L1CAM

5915. (No1)
   2.8058e-05 prot_P51553 [cytosol] + pmet_HMR_3008 [cytosol] -> ADP [cytosol] + H+ [cytosol] + Pi [cytosol] + propanoyl-CoA [peroxisome]
   Genes: IDH3G

5916. (No2)
   2.8058e-05 prot_Q76G19 [cytosol] + pmet_HMR_3008 [cytosol] -> ADP [cytosol] + H+ [cytosol] + Pi [cytosol] + propanoyl-CoA [peroxisome]
   Genes: PDZD4

5917. (No3)
   2.8058e-05 prot_P33897 [cytosol] + pmet_HMR_3008 [cytosol] -> ADP [cytosol] + H+ [cytosol] + Pi [cytosol] + propanoyl-CoA [peroxisome]
   Genes: ABCD1

5918. (No4)
   2.8058e-05 prot_P48029 [cytosol] + pmet_HMR_3008 [cytosol] -> ADP [cytosol] + H+ [cytosol] + Pi [cytosol] + propanoyl-CoA [peroxisome]
   Genes: SLC6A8

5919. (No5)
   2.8058e-05 prot_Q6P2M8 [cytosol] + pmet_HMR_3008 [cytosol] -> ADP [cytosol] + H+ [cytosol] + Pi [cytosol] + propanoyl-CoA [peroxisome]
   Genes: PNCK

5920. (No6)
   1.0767e-06 prot_Q99956 [cytosol] + pmet_HMR_3008 [cytosol] -> ADP [cytosol] + H+ [cytosol] + Pi [cytosol] + propanoyl-CoA [peroxisome]
   Genes: DUSP9

5921. (No7)
   2.8058e-05 prot_P51571 [cytosol] + pmet_HMR_3008 [cytosol] -> ADP [cytosol] + H+ [cytosol] + Pi [cytosol] + propanoyl-CoA [peroxisome]
   Genes: SSR4

5922. (No8)
   2.8058e-05 prot_Q9UPE1 [cytosol] + pmet_HMR_3008 [cytosol] -> ADP [cytosol] + H+ [cytosol] + Pi [cytosol] + propanoyl-CoA [peroxisome]
   Genes: SRPK3

5923. (No9)
   2.8058e-05 prot_P51572 [cytosol] + pmet_HMR_3008 [cytosol] -> ADP [cytosol] + H+ [cytosol] + Pi [cytosol] + propanoyl-CoA [peroxisome]
   Genes: BCAP31

5924. (No10)
   2.8058e-05 prot_Q9ULL4 [cytosol] + pmet_HMR_3008 [cytosol] -> ADP [cytosol] + H+ [cytosol] + Pi [cytosol] + propanoyl-CoA [peroxisome]
   Genes: PLXNB3

5925. (No11)
   2.8058e-05 prot_P32004 [cytosol] + pmet_HMR_3008 [cytosol] -> ADP [cytosol] + H+ [cytosol] + Pi [cytosol] + propanoyl-CoA [peroxisome]
   Genes: L1CAM

5926. HMR_6332
   ATP [mitochondria] + dADP [cytosol] -> ATP [cytosol] + dADP [mitochondria]
   Genes: SLC25A19

5927. HMR_7804
   dADP [mitochondria] + dCDP [cytosol] -> dADP [cytosol] + dCDP [mitochondria]
   Genes: SLC25A19

5928. HMR_6335
   ADP [mitochondria] + dADP [cytosol] -> ADP [cytosol] + dADP [mitochondria]
   Genes: SLC25A19

5929. HMR_7806
   dADP [mitochondria] + dGDP [cytosol] -> dADP [cytosol] + dGDP [mitochondria]
   Genes: SLC25A19

5930. HMR_7812
   dADP [cytosol] + dUDP [mitochondria] -> dADP [mitochondria] + dUDP [cytosol]
   Genes: SLC25A19

5931. HMR_7831
   dADP [mitochondria] + dUTP [cytosol] -> dADP [cytosol] + dUTP [mitochondria]
   Genes: SLC25A19

5932. HMR_7820
   dADP [cytosol] + dTDP [mitochondria] -> dADP [mitochondria] + dTDP [cytosol]
   Genes: SLC25A19

5933. HMR_7838
   dADP [mitochondria] + dTTP [cytosol] -> dADP [cytosol] + dTTP [mitochondria]
   Genes: SLC25A19

5934. (reversible)
   dADP [cytosol] + dCDP [mitochondria] -> dADP [mitochondria] + dCDP [cytosol]
   Genes: SLC25A19

5935. HMR_7844
   dADP [mitochondria] + dCTP [cytosol] -> dADP [cytosol] + dCTP [mitochondria]
   Genes: SLC25A19

5936. (reversible)
   dADP [cytosol] + dGDP [mitochondria] -> dADP [mitochondria] + dGDP [cytosol]
   Genes: SLC25A19

5937. HMR_7847
   dADP [mitochondria] + dGTP [cytosol] -> dADP [cytosol] + dGTP [mitochondria]
   Genes: SLC25A19

5938. HMR_7854
   dADP [mitochondria] + dATP [cytosol] -> dADP [cytosol] + dATP [mitochondria]
   Genes: SLC25A19

5939. (reversible)
   dADP [mitochondria] + dUDP [cytosol] -> dADP [cytosol] + dUDP [mitochondria]
   Genes: SLC25A19

5940. HMR_7808
   dTDP [cytosol] + dUDP [mitochondria] -> dTDP [mitochondria] + dUDP [cytosol]
   Genes: SLC25A19

5941. HMR_7818
   dGDP [cytosol] + dTDP [mitochondria] -> dGDP [mitochondria] + dTDP [cytosol]
   Genes: SLC25A19

5942. HMR_7829
   dGDP [mitochondria] + dUTP [cytosol] -> dGDP [cytosol] + dUTP [mitochondria]
   Genes: SLC25A19

5943. HMR_6333
   ATP [mitochondria] + dGDP [cytosol] -> ATP [cytosol] + dGDP [mitochondria]
   Genes: SLC25A19

5944. HMR_7837
   dGDP [mitochondria] + dTTP [cytosol] -> dGDP [cytosol] + dTTP [mitochondria]
   Genes: SLC25A19

5945. HMR_6336
   ADP [mitochondria] + dGDP [cytosol] -> ADP [cytosol] + dGDP [mitochondria]
   Genes: SLC25A19

5946. HMR_7843
   dCTP [cytosol] + dGDP [mitochondria] -> dCTP [mitochondria] + dGDP [cytosol]
   Genes: SLC25A19

5947. HMR_7810
   dGDP [cytosol] + dUDP [mitochondria] -> dGDP [mitochondria] + dUDP [cytosol]
   Genes: SLC25A19

5948. HMR_7851
   dGDP [mitochondria] + dGTP [cytosol] -> dGDP [cytosol] + dGTP [mitochondria]
   Genes: SLC25A19

5949. HMR_7824
   dCDP [mitochondria] + dGDP [cytosol] -> dCDP [cytosol] + dGDP [mitochondria]
   Genes: SLC25A19

5950. HMR_7814
   dCDP [cytosol] + dUDP [mitochondria] -> dCDP [mitochondria] + dUDP [cytosol]
   Genes: SLC25A19

5951. HMR_7830
   dATP [cytosol] + dCDP [mitochondria] -> dATP [mitochondria] + dCDP [cytosol]
   Genes: SLC25A19

5952. HMR_7822
   dCDP [cytosol] + dTDP [mitochondria] -> dCDP [mitochondria] + dTDP [cytosol]
   Genes: SLC25A19

5953. HMR_7832
   dCDP [mitochondria] + dUTP [cytosol] -> dCDP [cytosol] + dUTP [mitochondria]
   Genes: SLC25A19

5954. HMR_7825
   ADP [mitochondria] + dCDP [cytosol] -> ADP [cytosol] + dCDP [mitochondria]
   Genes: SLC25A19

5955. HMR_7840
   dCDP [mitochondria] + dTTP [cytosol] -> dCDP [cytosol] + dTTP [mitochondria]
   Genes: SLC25A19

5956. HMR_7826
   ATP [mitochondria] + dCDP [cytosol] -> ATP [cytosol] + dCDP [mitochondria]
   Genes: SLC25A19

5957. HMR_7841
   dCDP [mitochondria] + dCTP [cytosol] -> dCDP [cytosol] + dCTP [mitochondria]
   Genes: SLC25A19

5958. (reversible)
   dCDP [cytosol] + dGDP [mitochondria] -> dCDP [mitochondria] + dGDP [cytosol]
   Genes: SLC25A19

5959. HMR_7852
   dCDP [mitochondria] + dGTP [cytosol] -> dCDP [cytosol] + dGTP [mitochondria]
   Genes: SLC25A19

5960. (reversible)
   dCDP [mitochondria] + dUDP [cytosol] -> dCDP [cytosol] + dUDP [mitochondria]
   Genes: SLC25A19

5961. HMR_7828
   dUDP [mitochondria] + dUTP [cytosol] -> dUDP [cytosol] + dUTP [mitochondria]
   Genes: SLC25A19

5962. HMR_6334
   ATP [mitochondria] + dUDP [cytosol] -> ATP [cytosol] + dUDP [mitochondria]
   Genes: SLC25A19

5963. HMR_7835
   dTTP [cytosol] + dUDP [mitochondria] -> dTTP [mitochondria] + dUDP [cytosol]
   Genes: SLC25A19

5964. HMR_6337
   ADP [mitochondria] + dUDP [cytosol] -> ADP [cytosol] + dUDP [mitochondria]
   Genes: SLC25A19

5965. HMR_7839
   dATP [cytosol] + dUDP [mitochondria] -> dATP [mitochondria] + dUDP [cytosol]
   Genes: SLC25A19

5966. HMR_7858
   dUDP [cytosol] -> dUDP [nucleus]

5967. (reversible)
   dUDP [nucleus] -> dUDP [cytosol]

5968. (reversible)
   dTDP [mitochondria] + dUDP [cytosol] -> dTDP [cytosol] + dUDP [mitochondria]
   Genes: SLC25A19

5969. HMR_7815
   ATP [mitochondria] + dTDP [cytosol] -> ATP [cytosol] + dTDP [mitochondria]
   Genes: SLC25A19

5970. HMR_7827
   dTDP [mitochondria] + dUTP [cytosol] -> dTDP [cytosol] + dUTP [mitochondria]
   Genes: SLC25A19

5971. HMR_7816
   ADP [mitochondria] + dTDP [cytosol] -> ADP [cytosol] + dTDP [mitochondria]
   Genes: SLC25A19

5972. HMR_7836
   dTDP [mitochondria] + dTTP [cytosol] -> dTDP [cytosol] + dTTP [mitochondria]
   Genes: SLC25A19

5973. HMR_7856
   dTDP [cytosol] -> dTDP [nucleus]

5974. (reversible)
   dTDP [nucleus] -> dTDP [cytosol]

5975. (reversible)
   dGDP [mitochondria] + dTDP [cytosol] -> dGDP [cytosol] + dTDP [mitochondria]
   Genes: SLC25A19

5976. HMR_7848
   dATP [cytosol] + dTDP [mitochondria] -> dATP [mitochondria] + dTDP [cytosol]
   Genes: SLC25A19

5977. (reversible)
   dADP [mitochondria] + dTDP [cytosol] -> dADP [cytosol] + dTDP [mitochondria]
   Genes: SLC25A19

5978. HMR_7850
   dGTP [cytosol] + dTDP [mitochondria] -> dGTP [mitochondria] + dTDP [cytosol]
   Genes: SLC25A19

5979. (reversible)
   dCDP [mitochondria] + dTDP [cytosol] -> dCDP [cytosol] + dTDP [mitochondria]
   Genes: SLC25A19

5980. HMR_7842
   dCTP [cytosol] + dUDP [mitochondria] -> dCTP [mitochondria] + dUDP [cytosol]
   Genes: SLC25A19

5981. (reversible)
   dGDP [mitochondria] + dUDP [cytosol] -> dGDP [cytosol] + dUDP [mitochondria]
   Genes: SLC25A19

5982. HMR_7849
   dGTP [cytosol] + dUDP [mitochondria] -> dGTP [mitochondria] + dUDP [cytosol]
   Genes: SLC25A19

5983. HMR_7853
   dATP [cytosol] + dGDP [mitochondria] -> dATP [mitochondria] + dGDP [cytosol]
   Genes: SLC25A19

5984. HMR_6338
   ATP [mitochondria] + dATP [cytosol] -> ATP [cytosol] + dATP [mitochondria]
   Genes: SLC25A19

5985. HMR_6339
   ATP [mitochondria] + dGTP [cytosol] -> ATP [cytosol] + dGTP [mitochondria]
   Genes: SLC25A19

5986. HMR_6341
   ADP [mitochondria] + dATP [cytosol] -> ADP [cytosol] + dATP [mitochondria]
   Genes: SLC25A19

5987. HMR_6342
   ADP [mitochondria] + dGTP [cytosol] -> ADP [cytosol] + dGTP [mitochondria]
   Genes: SLC25A19

5988. HMR_6389
   Pi [mitochondria] + sn-glycerol-3-phosphate [cytosol] -> Pi [cytosol] + sn-glycerol-3-phosphate [mitochondria]
   Genes: SLC37A1

5989. HMR_6438
   3-carboxy-alpha-chromanol [cytosol] -> 3-carboxy-alpha-chromanol [mitochondria]

5990. (reversible)
   3-carboxy-alpha-chromanol [mitochondria] -> 3-carboxy-alpha-chromanol [cytosol]

5991. HMR_6469
   13-carboxy-gamma-tocopherol [cytosol] -> 13-carboxy-gamma-tocopherol [mitochondria]

5992. HMR_6618
   thioredoxin [cytosol] + H+ [inner mitochondria] -> H+ [mitochondria] + thioredoxin [mitochondria]

5993. HMR_6620
   oxidized thioredoxin [cytosol] + H+ [inner mitochondria] -> H+ [mitochondria] + oxidized thioredoxin [mitochondria]

5994. HMR_6781
   4-hydroxyphenylpyruvate [cytosol] + H+ [cytosol] -> 4-hydroxyphenylpyruvate [mitochondria] + H+ [mitochondria]

5995. (reversible)
   4-hydroxyphenylpyruvate [mitochondria] + H+ [mitochondria] -> 4-hydroxyphenylpyruvate [cytosol] + H+ [cytosol]

5996. Transport of 3- (4-Hydroxyphenyl)Pyruvate (reversible)
   4-hydroxyphenylpyruvate [cytosol] -> 4-hydroxyphenylpyruvate [extracellular]

5997. Transport of 3- (4-Hydroxyphenyl)Pyruvate
   4-hydroxyphenylpyruvate [extracellular] -> 4-hydroxyphenylpyruvate [cytosol]

5998. HMR_6890
   4-hydroxybenzoate [cytosol] -> 4-hydroxybenzoate [mitochondria]

5999. (reversible)
   4-hydroxybenzoate [mitochondria] -> 4-hydroxybenzoate [cytosol]

6000. Transport of 4-Hydroxybenzoate, Extracellular Space
   4-hydroxybenzoate [cytosol] -> 4-hydroxybenzoate [extracellular]

6001. HMR_6902
   all-trans-decaprenyl-diphosphate [cytosol] -> all-trans-decaprenyl-diphosphate [mitochondria]

6002. (reversible)
   all-trans-decaprenyl-diphosphate [mitochondria] -> all-trans-decaprenyl-diphosphate [cytosol]

6003. HMR_7708
   glyoxalate [cytosol] -> glyoxalate [mitochondria]

6004. (reversible)
   glyoxalate [mitochondria] -> glyoxalate [cytosol]

6005. HMR_7707
   glyoxalate [cytosol] -> glyoxalate [peroxisome]

6006. (reversible)
   glyoxalate [peroxisome] -> glyoxalate [cytosol]

6007. Transport of Glyoxylate, Extracellular
   glyoxalate [cytosol] -> glyoxalate [extracellular]

6008. HMR_7833
   ATP [mitochondria] + dTTP [cytosol] -> ATP [cytosol] + dTTP [mitochondria]
   Genes: SLC25A19

6009. HMR_7834
   ADP [mitochondria] + dTTP [cytosol] -> ADP [cytosol] + dTTP [mitochondria]
   Genes: SLC25A19

6010. HMR_7845
   ADP [mitochondria] + dCTP [cytosol] -> ADP [cytosol] + dCTP [mitochondria]
   Genes: SLC25A19

6011. HMR_7846
   ATP [mitochondria] + dCTP [cytosol] -> ATP [cytosol] + dCTP [mitochondria]
   Genes: SLC25A19

6012. HMR_8093
   2-oxo-3-methylvalerate [cytosol] + H+ [cytosol] -> 2-oxo-3-methylvalerate [mitochondria] + H+ [mitochondria]

6013. HMR_8099
   4-methyl-2-oxopentanoate [cytosol] + H+ [cytosol] -> 4-methyl-2-oxopentanoate [mitochondria] + H+ [mitochondria]

6014. HMR_8438
   dimethylglycine [cytosol] -> dimethylglycine [mitochondria]

6015. (reversible)
   dimethylglycine [mitochondria] -> dimethylglycine [cytosol]

6016. Transport of Dimethylglycine (reversible)
   dimethylglycine [cytosol] -> dimethylglycine [extracellular]

6017. Transport of Dimethylglycine
   dimethylglycine [extracellular] -> dimethylglycine [cytosol]

6018. HMR 8505
   lactaldehyde [cytosol] -> lactaldehyde [mitochondria]

6019. (reversible)
   lactaldehyde [mitochondria] -> lactaldehyde [cytosol]

6020. HMR 8510
   (R)-S-lactoylglutathione [cytosol] -> (R)-S-lactoylglutathione [mitochondria]

6021. (reversible)
   (R)-S-lactoylglutathione [mitochondria] -> (R)-S-lactoylglutathione [cytosol]

6022. HMR_8532
   formaldehyde [cytosol] -> formaldehyde [mitochondria]

6023. (reversible)
   formaldehyde [mitochondria] -> formaldehyde [cytosol]

6024. HMR 3867
   formaldehyde [cytosol] -> formaldehyde [peroxisome]

6025. (reversible)
   formaldehyde [peroxisome] -> formaldehyde [cytosol]

6026. HMR_8531
   formaldehyde [cytosol] -> formaldehyde [lysosome]

6027. (reversible)
   formaldehyde [lysosome] -> formaldehyde [cytosol]

6028. Free Diffusion (reversible), EC 4.2.1.1
   formaldehyde [cytosol] -> formaldehyde [extracellular]

6029. Free Diffusion, EC 4.2.1.1
   formaldehyde [extracellular] -> formaldehyde [cytosol]

6030. HMR_8562
   indole-3-acetaldehyde [cytosol] -> indole-3-acetaldehyde [mitochondria]

6031. (reversible)
   indole-3-acetaldehyde [mitochondria] -> indole-3-acetaldehyde [cytosol]

6032. HMR 8776
   hydroxypyruvate [cytosol] -> hydroxypyruvate [mitochondria]

6033. (reversible)
   hydroxypyruvate [mitochondria] -> hydroxypyruvate [cytosol]

6034. HMR_4469
   hydroxypyruvate [cytosol] -> hydroxypyruvate [peroxisome]

6035. (reversible)
   hydroxypyruvate [peroxisome] -> hydroxypyruvate [cytosol]

6036. HMR_8785
   imidazole-4-acetaldehyde [cytosol] -> imidazole-4-acetaldehyde [mitochondria]

6037. (reversible)
   imidazole-4-acetaldehyde [mitochondria] -> imidazole-4-acetaldehyde [cytosol]

6038. HMR_8891
   sn-glycerol-3-phosphate [cytosol] -> sn-glycerol-3-phosphate [mitochondria]

6039. HMR_9675
   glycolate [mitochondria] -> glycolate [cytosol]

6040. HMR_7705
   glycolate [cytosol] -> glycolate [peroxisome]

6041. Diffusion of Glycolate
   glycolate [cytosol] -> glycolate [extracellular]

6042. Diffusion of Glycolate (reversible)
   glycolate [extracellular] -> glycolate [cytosol]

6043. (reversible)
   glycolate [cytosol] -> glycolate [mitochondria]

6044. HMR_9676
   indoleacetate [mitochondria] -> indoleacetate [cytosol]

6045. Transport of Indole-3-Acetate
   indoleacetate [cytosol] -> indoleacetate [extracellular]

6046. Transport of Indole-3-Acetate (reversible)
   indoleacetate [extracellular] -> indoleacetate [cytosol]

6047. (reversible)
   indoleacetate [cytosol] -> indoleacetate [mitochondria]

6048. HMR_9677
   L-1-pyrroline-3-hydroxy-5-carboxylate [mitochondria] -> L-1-pyrroline-3-hydroxy-5-carboxylate [cytosol]

6049. (reversible)
   L-1-pyrroline-3-hydroxy-5-carboxylate [cytosol] -> L-1-pyrroline-3-hydroxy-5-carboxylate [mitochondria]

6050. HMR 1135
   20-COOH-LTB4 [cytosol] -> 20-COOH-LTB4 [peroxisome]

6051. (reversible)
   20-COOH-LTB4 [peroxisome] -> 20-COOH-LTB4 [cytosol]

6052. Transport of W-Carboxy Leukotriene B4, Active Transport
   20-COOH-LTB4 [cytosol] + ATP [cytosol] + H2O [cytosol] -> ADP [cytosol] + H+ [cytosol] + Pi [cytosol] + 20-COOH-LTB4 [extracellular]

6053. HMR_1443
   (R)-mevalonate [cytosol] -> (R)-mevalonate [peroxisome]
   Genes: SLC16A1

6054. (reversible)
   (R)-mevalonate [peroxisome] -> (R)-mevalonate [cytosol]
   Genes: SLC16A1

6055. Transport of (R)-Mevalonate
   (R)-mevalonate [cytosol] -> (R)-mevalonate [extracellular]

6056. Transport of (R)-Mevalonate (reversible)
   (R)-mevalonate [extracellular] -> (R)-mevalonate [cytosol]

6057. HMR_2093
   17beta-estradiol-3,4-quinone [cytosol] -> 17beta-estradiol-3,4-quinone [peroxisome]

6058. (reversible)
   17beta-estradiol-3,4-quinone [peroxisome] -> 17beta-estradiol-3,4-quinone [cytosol]

6059. HMR_2092
   17beta-estradiol-3,4-quinone [cytosol] -> 17beta-estradiol-3,4-quinone [endoplasmic reticulum]

6060. (reversible)
   17beta-estradiol-3,4-quinone [endoplasmic reticulum] -> 17beta-estradiol-3,4-quinone [cytosol]

6061. HMR_2407
   (6Z,9Z,12Z,15Z,18Z)-tetracosapentaenoyl-CoA [cytosol] -> (6Z,9Z,12Z,15Z,18Z)-tetracosapentaenoyl-CoA [peroxisome]
   Genes: ABCD1

6062. (reversible)
   (6Z,9Z,12Z,15Z,18Z)-tetracosapentaenoyl-CoA [peroxisome] -> (6Z,9Z,12Z,15Z,18Z)-tetracosapentaenoyl-CoA [cytosol]
   Genes: ABCD1

6063. Fatty Acid Intracellular Transport, Mitochondrial
   (6Z,9Z,12Z,15Z,18Z)-tetracosapentaenoyl-CoA [cytosol] -> (6Z,9Z,12Z,15Z,18Z)-tetracosapentaenoyl-CoA [mitochondria]

6064. Fatty Acid Intracellular Transport, Mitochondrial (reversible)
   (6Z,9Z,12Z,15Z,18Z)-tetracosapentaenoyl-CoA [mitochondria] -> (6Z,9Z,12Z,15Z,18Z)-tetracosapentaenoyl-CoA [cytosol]

6065. HMR_2509
   (6Z,9Z,12Z,15Z,18Z,21Z)-tetracosahexaenoyl-CoA [cytosol] -> (6Z,9Z,12Z,15Z,18Z,21Z)-tetracosahexaenoyl-CoA [peroxisome]
   Genes: ABCD1

6066. (reversible)
   (6Z,9Z,12Z,15Z,18Z,21Z)-tetracosahexaenoyl-CoA [peroxisome] -> (6Z,9Z,12Z,15Z,18Z,21Z)-tetracosahexaenoyl-CoA [cytosol]
   Genes: ABCD1

6067. HMR_2547
   5-oxo-EPE [cytosol] -> 5-oxo-EPE [peroxisome]

6068. (reversible)
   5-oxo-EPE [peroxisome] -> 5-oxo-EPE [cytosol]

6069. HMR 3018
   tricosanoyl-CoA [cytosol] -> tricosanoyl-CoA [peroxisome]
   Genes: ABCD1

6070. (reversible)
   tricosanoyl-CoA [peroxisome] -> tricosanoyl-CoA [cytosol]
   Genes: ABCD1

6071. HMR 3021
   12,15,18,21-tetracosatetraenoyl-CoA [cytosol] -> 12,15,18,21-tetracosatetraenoyl-CoA [peroxisome]
   Genes: ABCD1

6072. (reversible)
   12,15,18,21-tetracosatetraenoyl-CoA [peroxisome] -> 12,15,18,21-tetracosatetraenoyl-CoA [cytosol]
   Genes: ABCD1

6073. HMR_3022
   hexacosanoyl-CoA [cytosol] -> hexacosanoyl-CoA [peroxisome]
   Genes: ABCD1

6074. (reversible)
   hexacosanoyl-CoA [peroxisome] -> hexacosanoyl-CoA [cytosol]
   Genes: ABCD1

6075. HMR_3024
   (9Z,12Z,15Z,18Z,21Z)-tetracosapentaenoyl-CoA [cytosol] -> (9Z,12Z,15Z,18Z,21Z)-tetracosapentaenoyl-CoA [peroxisome]
   Genes: ABCD1

6076. (reversible)
   (9Z,12Z,15Z,18Z,21Z)-tetracosapentaenoyl-CoA [peroxisome] -> (9Z,12Z,15Z,18Z,21Z)-tetracosapentaenoyl-CoA [cytosol]
   Genes: ABCD1

6077. Fatty Acid Intracellular Transport, Mitochondrial
   (9Z,12Z,15Z,18Z,21Z)-tetracosapentaenoyl-CoA [cytosol] -> (9Z,12Z,15Z,18Z,21Z)-tetracosapentaenoyl-CoA [mitochondria]

6078. Fatty Acid Intracellular Transport, Mitochondrial (reversible)
   (9Z,12Z,15Z,18Z,21Z)-tetracosapentaenoyl-CoA [mitochondria] -> (9Z,12Z,15Z,18Z,21Z)-tetracosapentaenoyl-CoA [cytosol]

6079. HMR_3025
   (9Z,12Z,15Z,18Z)-tetracosatetraenoyl-CoA [cytosol] -> (9Z,12Z,15Z,18Z)-tetracosatetraenoyl-CoA [peroxisome]
   Genes: ABCD1

6080. (reversible)
   (9Z,12Z,15Z,18Z)-tetracosatetraenoyl-CoA [peroxisome] -> (9Z,12Z,15Z,18Z)-tetracosatetraenoyl-CoA [cytosol]
   Genes: ABCD1

6081. Fatty Acid Intracellular Transport, Mitochondrial
   (9Z,12Z,15Z,18Z)-tetracosatetraenoyl-CoA [cytosol] -> (9Z,12Z,15Z,18Z)-tetracosatetraenoyl-CoA [mitochondria]

6082. Fatty Acid Intracellular Transport, Mitochondrial (reversible)
   (9Z,12Z,15Z,18Z)-tetracosatetraenoyl-CoA [mitochondria] -> (9Z,12Z,15Z,18Z)-tetracosatetraenoyl-CoA [cytosol]

6083. HMR_3948
   isopentenyl-pPP [cytosol] -> isopentenyl-pPP [peroxisome]

6084. (reversible)
   isopentenyl-pPP [peroxisome] -> isopentenyl-pPP [cytosol]

6085. Isopentenyl Diphosphate Transport, Endoplasmatic Reticulum (reversible), EC 5.3.3.2
   isopentenyl-pPP [cytosol] -> isopentenyl-pPP [endoplasmic reticulum]

6086. Isopentenyl Diphosphate Transport, Endoplasmatic Reticulum, EC 5.3.3.2
   isopentenyl-pPP [endoplasmic reticulum] -> isopentenyl-pPP [cytosol]

6087. HMR_4647
   xanthine [cytosol] -> xanthine [peroxisome]

6088. (reversible)
   xanthine [peroxisome] -> xanthine [cytosol]

6089. Transport of Xanthine (reversible)
   xanthine [cytosol] -> xanthine [extracellular]

6090. Transport of Xanthine
   xanthine [extracellular] -> xanthine [cytosol]

6091. HMR_4945
   formyl-CoA [cytosol] -> formyl-CoA [peroxisome]

6092. (reversible)
   formyl-CoA [peroxisome] -> formyl-CoA [cytosol]

6093. HMR_5414
   sn-glycerol-3-phosphate [cytosol] -> sn-glycerol-3-phosphate [peroxisome]

6094. (reversible)
   sn-glycerol-3-phosphate [peroxisome] -> sn-glycerol-3-phosphate [cytosol]

6095. Transport of Glycerophosphoric Acid (reversible)
   sn-glycerol-3-phosphate [cytosol] -> sn-glycerol-3-phosphate [extracellular]

6096. Transport of Glycerophosphoric Acid
   sn-glycerol-3-phosphate [extracellular] -> sn-glycerol-3-phosphate [cytosol]

6097. Formation of Glycerol-3-Phosphate (reversible), EC 3.1.1.4
   sn-glycerol-3-phosphate -> Glycerol 2-Phosphate  (cytosol)

6098. Formation of Glycerol-3-Phosphate, EC 3.1.1.4
   Glycerol 2-Phosphate -> sn-glycerol-3-phosphate  (cytosol)

6099. Transport of Glycerol-2-Phosphate
   2 H+ [cytosol] + Glycerol 2-Phosphate [cytosol] -> 2 H+ [extracellular] + Glycerol 2-Phosphate [extracellular]

6100. Transport of Glycerol-2-Phosphate (reversible)
   2 H+ [extracellular] + Glycerol 2-Phosphate [extracellular] -> 2 H+ [cytosol] + Glycerol 2-Phosphate [cytosol]

6101. HMR_7590
   acylglycerone-phosphate [cytosol] -> acylglycerone-phosphate [peroxisome]

6102. (reversible)
   acylglycerone-phosphate [peroxisome] -> acylglycerone-phosphate [cytosol]

6103. HMR_7596
   alkyl-glycerone-3-phosphate [cytosol] -> alkyl-glycerone-3-phosphate [peroxisome]

6104. (reversible)
   alkyl-glycerone-3-phosphate [peroxisome] -> alkyl-glycerone-3-phosphate [cytosol]

6105. HMR_8020
   1-piperideine-6-carboxylate [cytosol] -> 1-piperideine-6-carboxylate [peroxisome]

6106. (reversible)
   1-piperideine-6-carboxylate [peroxisome] -> 1-piperideine-6-carboxylate [cytosol]

6107. Oxaloacetate transport, glycosomal
   OAA [peroxisome] -> OAA [cytosol]

6108. Transport of Oxaloacetate, Proton Symport, EC 5.3.2.2
   H+ [cytosol] + OAA [cytosol] -> H+ [extracellular] + OAA [extracellular]

6109. Transport of Oxaloacetate, Proton Symport (reversible), EC 5.3.2.2
   H+ [extracellular] + OAA [extracellular] -> H+ [cytosol] + OAA [cytosol]

6110. (reversible)
   OAA [cytosol] -> OAA [peroxisome]

6111. HMR_4274
   deamido-NAD [cytosol] -> deamido-NAD [nucleus]

6112. (reversible)
   deamido-NAD [nucleus] -> deamido-NAD [cytosol]

6113. HMR_4275
   nicotinate ribonucleotide [cytosol] -> nicotinate ribonucleotide [nucleus]

6114. (reversible)
   nicotinate ribonucleotide [nucleus] -> nicotinate ribonucleotide [cytosol]

6115. Transport of Nicotinate D-Ribonucleotide (reversible)
   nicotinate ribonucleotide [cytosol] -> nicotinate ribonucleotide [extracellular]

6116. Transport of Nicotinate D-Ribonucleotide
   nicotinate ribonucleotide [extracellular] -> nicotinate ribonucleotide [cytosol]

6117. HMR_4535
   CMP-N-acetylneuraminate [cytosol] -> CMP-N-acetylneuraminate [nucleus]
   Genes: SLC35A1

6118. (reversible)
   CMP-N-acetylneuraminate [nucleus] -> CMP-N-acetylneuraminate [cytosol]
   Genes: SLC35A1

6119. HMR_7693
   CMP [Golgi apparatus] + CMP-N-acetylneuraminate [cytosol] -> CMP [cytosol] + CMP-N-acetylneuraminate [Golgi apparatus]
   Genes: SLC35A1

6120. (reversible)
   CMP [cytosol] + CMP-N-acetylneuraminate [Golgi apparatus] -> CMP [Golgi apparatus] + CMP-N-acetylneuraminate [cytosol]
   Genes: SLC35A1

6121. HMR_4538
   4alpha-hydroxytetrahydrobiopterin [cytosol] -> 4alpha-hydroxytetrahydrobiopterin [nucleus]

6122. (reversible)
   4alpha-hydroxytetrahydrobiopterin [nucleus] -> 4alpha-hydroxytetrahydrobiopterin [cytosol]

6123. HMR_5423
   CTP [cytosol] -> CTP [nucleus]

6124. (reversible)
   CTP [nucleus] -> CTP [cytosol]

6125. HMR_5424
   N-acetylneuraminate [cytosol] -> N-acetylneuraminate [nucleus]

6126. (reversible)
   N-acetylneuraminate [nucleus] -> N-acetylneuraminate [cytosol]

6127. HMR_7196
   H+ [cytosol] + N-acetylneuraminate [cytosol] -> H+ [lysosome] + N-acetylneuraminate [lysosome]
   Genes: SLC17A5

6128. (reversible)
   H+ [lysosome] + N-acetylneuraminate [lysosome] -> H+ [cytosol] + N-acetylneuraminate [cytosol]
   Genes: SLC17A5

6129. N-Acetylneuraminate Export
   N-acetylneuraminate [cytosol] -> N-acetylneuraminate [extracellular]

6130. N-Acetylneuraminate Proton Symport, EC 3.1.4.12
   H+ [extracellular] + N-acetylneuraminate [extracellular] -> H+ [cytosol] + N-acetylneuraminate [cytosol]

6131. HMR 6617
   thioredoxin [cytosol] -> thioredoxin [nucleus]

6132. (reversible)
   thioredoxin [nucleus] -> thioredoxin [cytosol]

6133. Active Transport, EC 3.4.19.9
   thioredoxin [cytosol] -> thioredoxin [mitochondria]

6134. HMR 6619
   oxidized thioredoxin [cytosol] -> oxidized thioredoxin [nucleus]

6135. (reversible)
   oxidized thioredoxin [nucleus] -> oxidized thioredoxin [cytosol]

6136. HMR_7653
   5-pp-inspP5 [cytosol] -> 5-pp-inspP5 [nucleus]

6137. (reversible)
   5-pp-inspP5 [nucleus] -> 5-pp-inspP5 [cytosol]

6138. HMR_7664
   biocytin [cytosol] -> biocytin [nucleus]

6139. (reversible)
   biocytin [nucleus] -> biocytin [cytosol]

6140. HMR_7857
   dTTP [cytosol] -> dTTP [nucleus]

6141. (reversible)
   dTTP [nucleus] -> dTTP [cytosol]

6142. Transport of dTTP into Mitochondria
   dTTP [cytosol] -> dTTP [mitochondria]

6143. HMR_7860
   dCTP [cytosol] -> dCTP [nucleus]

6144. (reversible)
   dCTP [nucleus] -> dCTP [cytosol]

6145. Transport of dCTP into Mitochondria
   dCTP [cytosol] -> dCTP [mitochondria]

6146. HMR_7861
   dATP [cytosol] -> dATP [nucleus]

6147. (reversible)
   dATP [nucleus] -> dATP [cytosol]

6148. Transport of dATP into Mitochondria
   dATP [cytosol] -> dATP [mitochondria]

6149. HMR_7862
   dGTP [cytosol] -> dGTP [nucleus]

6150. (reversible)
   dGTP [nucleus] -> dGTP [cytosol]

6151. Transport of dGTP into Mitochondria
   dGTP [cytosol] -> dGTP [mitochondria]

6152. HMR_7877
   dIDP [cytosol] -> dIDP [nucleus]

6153. (reversible)
   dIDP [nucleus] -> dIDP [cytosol]

6154. HMR_8082
   cGMP [cytosol] -> cGMP [nucleus]

6155. (reversible)
   cGMP [nucleus] -> cGMP [cytosol]

6156. HMR 8084
   cGMP [cytosol] -> cGMP [Golgi apparatus]

6157. (reversible)
   cGMP [Golgi apparatus] -> cGMP [cytosol]

6158. HMR_8837
   phosphatidylinositol-4,5-bisphosphate [cytosol] -> phosphatidylinositol-4,5-bisphosphate [nucleus]

6159. (reversible)
   phosphatidylinositol-4,5-bisphosphate [nucleus] -> phosphatidylinositol-4,5-bisphosphate [cytosol]

6160. HMR_8838
   1-phosphatidyl-1D-myo-inositol-4-phosphate [cytosol] -> 1-phosphatidyl-1D-myo-inositol-4-phosphate [nucleus]

6161. (reversible)
   1-phosphatidyl-1D-myo-inositol-4-phosphate [nucleus] -> 1-phosphatidyl-1D-myo-inositol-4-phosphate [cytosol]

6162. HMR_8839
   1D-myo-inositol-1,3,4,5,6-pentakisphosphate [cytosol] -> 1D-myo-inositol-1,3,4,5,6-pentakisphosphate [nucleus]

6163. (reversible)
   1D-myo-inositol-1,3,4,5,6-pentakisphosphate [nucleus] -> 1D-myo-inositol-1,3,4,5,6-pentakisphosphate [cytosol]

6164. HMR_8840
   1D-myo-inositol-1,3,4,6-tetrakisphosphate [cytosol] -> 1D-myo-inositol-1,3,4,6-tetrakisphosphate [nucleus]

6165. (reversible)
   1D-myo-inositol-1,3,4,6-tetrakisphosphate [nucleus] -> 1D-myo-inositol-1,3,4,6-tetrakisphosphate [cytosol]

6166. HMR_8841
   1D-myo-inositol-1,4-bisphosphate [cytosol] -> 1D-myo-inositol-1,4-bisphosphate [nucleus]

6167. (reversible)
   1D-myo-inositol-1,4-bisphosphate [nucleus] -> 1D-myo-inositol-1,4-bisphosphate [cytosol]

6168. HMR_8842
   inositol-1-phosphate [cytosol] -> inositol-1-phosphate [nucleus]

6169. (reversible)
   inositol-1-phosphate [nucleus] -> inositol-1-phosphate [cytosol]

6170. HMR_8843
   myo-inositol-hexakisphosphate [cytosol] -> myo-inositol-hexakisphosphate [nucleus]

6171. (reversible)
   myo-inositol-hexakisphosphate [nucleus] -> myo-inositol-hexakisphosphate [cytosol]

6172. HMR_8844
   1D-myo-inositol-bisdiphosphate-tetrakisphosphate [cytosol] -> 1D-myo-inositol-bisdiphosphate-tetrakisphosphate [nucleus]

6173. (reversible)
   1D-myo-inositol-bisdiphosphate-tetrakisphosphate [nucleus] -> 1D-myo-inositol-bisdiphosphate-tetrakisphosphate [cytosol]

6174. HMR_8845
   triphosphate [cytosol] -> triphosphate [nucleus]

6175. (reversible)
   triphosphate [nucleus] -> triphosphate [cytosol]

6176. HMR_8894
   GMP [cytosol] -> GMP [nucleus]

6177. (reversible)
   GMP [nucleus] -> GMP [cytosol]

6178. HMR 7727
   GMP [cytosol] -> GMP [lysosome]

6179. (reversible)
   GMP [lysosome] -> GMP [cytosol]

6180. HMR_7331
   GMP [cytosol] -> GMP [Golgi apparatus]

6181. HMR_7733
   GDP-L-fucose [cytosol] + GMP [Golgi apparatus] -> GDP-L-fucose [Golgi apparatus] + GMP [cytosol]
   Genes: SLC35C1

6182. (reversible)
   GDP-L-fucose [Golgi apparatus] + GMP [cytosol] -> GDP-L-fucose [cytosol] + GMP [Golgi apparatus]
   Genes: SLC35C1

6183. (reversible)
   GMP [Golgi apparatus] -> GMP [cytosol]

6184. HMR_8909
   IDP [cytosol] -> IDP [nucleus]

6185. (reversible)
   IDP [nucleus] -> IDP [cytosol]

6186. HMR_9673
   tetrahydrobiopterin [nucleus] -> tetrahydrobiopterin [cytosol]

6187. Transport of 5,6,7,8-Tetrahydrobiopterin
   tetrahydrobiopterin [cytosol] -> tetrahydrobiopterin [extracellular]

6188. Transport of 5,6,7,8-Tetrahydrobiopterin (reversible)
   tetrahydrobiopterin [extracellular] -> tetrahydrobiopterin [cytosol]

6189. (reversible)
   tetrahydrobiopterin [cytosol] -> tetrahydrobiopterin [nucleus]

6190. HMR_8638
   se-adenosylselenomethionine [cytosol] -> se-adenosylselenomethionine [nucleus]

6191. (reversible)
   se-adenosylselenomethionine [nucleus] -> se-adenosylselenomethionine [cytosol]

6192. HMR_8642
   se-adenosyl-L-selenohomocysteine [cytosol] -> se-adenosyl-L-selenohomocysteine [nucleus]

6193. (reversible)
   se-adenosyl-L-selenohomocysteine [nucleus] -> se-adenosyl-L-selenohomocysteine [cytosol]

6194. HMR_0791
   D-galactosyl-N-acylsphingosine [cytosol] -> D-galactosyl-N-acylsphingosine [lysosome]

6195. (reversible)
   D-galactosyl-N-acylsphingosine [lysosome] -> D-galactosyl-N-acylsphingosine [cytosol]

6196. HMR_8205
   D-galactosyl-N-acylsphingosine [cytosol] -> D-galactosyl-N-acylsphingosine [Golgi apparatus]

6197. (reversible)
   D-galactosyl-N-acylsphingosine [Golgi apparatus] -> D-galactosyl-N-acylsphingosine [cytosol]

6198. Galactocerebroside Intracellular Transport
   D-galactosyl-N-acylsphingosine [cytosol] -> D-galactosyl-N-acylsphingosine [endoplasmic reticulum]

6199. Galactocerebroside Intracellular Transport (reversible)
   D-galactosyl-N-acylsphingosine [endoplasmic reticulum] -> D-galactosyl-N-acylsphingosine [cytosol]

6200. Galactocerebroside Intracellular Transport
   D-galactosyl-N-acylsphingosine [cytosol] -> D-galactosyl-N-acylsphingosine [nucleus]

6201. Galactocerebroside Intracellular Transport (reversible)
   D-galactosyl-N-acylsphingosine [nucleus] -> D-galactosyl-N-acylsphingosine [cytosol]

6202. HMR_0796
   SM pool [cytosol] -> SM pool [lysosome]

6203. HMR 5249
   SM pool [lysosome] -> SM pool [endoplasmic reticulum]

6204. (reversible)
   SM pool [endoplasmic reticulum] -> SM pool [cytosol]

6205. HMR_8241
   SM pool [cytosol] -> SM pool [Golgi apparatus]

6206. Vesicle Transport of Sphingomyelin from Golgi to Extracellular
   SM pool [Golgi apparatus] -> SM pool [extracellular]

6207. Endocytosis of Sphingomyelin
   ATP [lysosome] + H2O [lysosome] + SM pool [extracellular] -> ADP [lysosome] + H+ [lysosome] + Pi [lysosome] + SM pool [lysosome]

6208. (reversible)
   SM pool [lysosome] -> SM pool [cytosol]

6209. HMR 0771
   SM pool [cytosol] -> SM pool [endoplasmic reticulum]

6210. Transport of Sphingomyeline
   SM pool [cytosol] -> SM pool [extracellular]

6211. Extracellular Transport of Sphingomyeline, Active Transport (arm)
   ATP + H2O + SM pool -> pmet_SPHMYLN_HsATPte  (cytosol)
   Genes: ABCB1 or ABCC1

6212. Extracellular Transport of Sphingomyeline, Active Transport (No1)
   9.4162e-05 prot_P08183 [cytosol] + pmet_SPHMYLN_HsATPte [cytosol] -> ADP [cytosol] + H+ [cytosol] + Pi [cytosol] + SM pool [extracellular]
   Genes: ABCB1

6213. Extracellular Transport of Sphingomyeline, Active Transport (No2)
   9.4162e-05 prot_P33527 [cytosol] + pmet_SPHMYLN_HsATPte [cytosol] -> ADP [cytosol] + H+ [cytosol] + Pi [cytosol] + SM pool [extracellular]
   Genes: ABCC1

6214. (reversible)
   SM pool [Golgi apparatus] -> SM pool [cytosol]

6215. HMR_0802
   globotriaosylceramide [cytosol] -> globotriaosylceramide [lysosome]

6216. (reversible)
   globotriaosylceramide [lysosome] -> globotriaosylceramide [cytosol]

6217. HMR 0831
   GM1 [cytosol] -> GM1 [lysosome]

6218. (reversible)
   GM1 [lysosome] -> GM1 [cytosol]

6219. HMR 0913
   psychosine [cytosol] -> psychosine [lysosome]

6220. (reversible)
   psychosine [lysosome] -> psychosine [cytosol]

6221. HMR_0929
   PAPS [cytosol] -> PAPS [lysosome]

6222. (reversible)
   PAPS [lysosome] -> PAPS [cytosol]

6223. HMR_7740
   PAPS [cytosol] -> PAPS [Golgi apparatus]
   Genes: SLC35B2

6224. (reversible)
   PAPS [Golgi apparatus] -> PAPS [cytosol]
   Genes: SLC35B2

6225. HMR_2040
   estrone [cytosol] -> estrone [lysosome]

6226. (reversible)
   estrone [lysosome] -> estrone [cytosol]

6227. HMR_2039
   estrone [cytosol] -> estrone [endoplasmic reticulum]

6228. (reversible)
   estrone [endoplasmic reticulum] -> estrone [cytosol]

6229. Transport of Estrone, Extracellular
   ATP [cytosol] + estrone [cytosol] + H2O [cytosol] -> ADP [cytosol] + H+ [cytosol] + Pi [cytosol] + estrone [extracellular]

6230. HMR 2090
   17beta-estradiol-3,4-semiquinone [cytosol] -> 17beta-estradiol-3,4-semiquinone [lysosome]

6231. (reversible)
   17beta-estradiol-3,4-semiquinone [lysosome] -> 17beta-estradiol-3,4-semiquinone [cytosol]

6232. HMR_2101
   17beta-estradiol-2,3-semiquinone [cytosol] -> 17beta-estradiol-2,3-semiquinone [lysosome]

6233. (reversible)
   17beta-estradiol-2,3-semiquinone [lysosome] -> 17beta-estradiol-2,3-semiquinone [cytosol]

6234. HMR_4962
   N-acetylglucosamine [lysosome] -> N-acetylglucosamine [cytosol]

6235. HMR_4960
   N-acetylglucosamine [cytosol] -> N-acetylglucosamine [endoplasmic reticulum]

6236. (reversible)
   N-acetylglucosamine [endoplasmic reticulum] -> N-acetylglucosamine [lysosome]

6237. HMR_4961
   N-acetylglucosamine [lysosome] -> N-acetylglucosamine [endoplasmic reticulum]

6238. (reversible)
   N-acetylglucosamine [endoplasmic reticulum] -> N-acetylglucosamine [cytosol]

6239. HMR 7199
   L-serine [cytosol] -> L-serine [lysosome]

6240. HMR 7198
   L-serine [lysosome] -> L-serine [endoplasmic reticulum]

6241. (reversible)
   L-serine [endoplasmic reticulum] -> L-serine [lysosome]

6242. (reversible)
   L-serine [lysosome] -> L-serine [cytosol]

6243. HMR 7431
   L-serine [cytosol] -> L-serine [Golgi apparatus]

6244. HMR 7432
   L-serine [Golgi apparatus] -> L-serine [lysosome]

6245. (reversible)
   L-serine [lysosome] -> L-serine [Golgi apparatus]

6246. (reversible)
   L-serine [Golgi apparatus] -> L-serine [cytosol]

6247. HMR_7283
   L-asparagine [cytosol] -> L-asparagine [lysosome]

6248. HMR_7284
   L-asparagine [lysosome] -> L-asparagine [endoplasmic reticulum]

6249. (reversible)
   L-asparagine [endoplasmic reticulum] -> L-asparagine [lysosome]

6250. (reversible)
   L-asparagine [lysosome] -> L-asparagine [cytosol]

6251. HMR_7470
   UDP-N-acetyl-D-galactosamine [cytosol] -> UDP-N-acetyl-D-galactosamine [lysosome]

6252. (reversible)
   UDP-N-acetyl-D-galactosamine [lysosome] -> UDP-N-acetyl-D-galactosamine [cytosol]

6253. HMR_7433
   UDP-N-acetyl-D-galactosamine [cytosol] + UMP [Golgi apparatus] -> UDP-N-acetyl-D-galactosamine [Golgi apparatus] + UMP [cytosol]
   Genes: SLC35A2

6254. (reversible)
   UDP-N-acetyl-D-galactosamine [Golgi apparatus] + UMP [cytosol] -> UDP-N-acetyl-D-galactosamine [cytosol] + UMP [Golgi apparatus]
   Genes: SLC35A2

6255. HMR_8369
   UDP-N-acetyl-D-galactosamine [cytosol] + UMP [endoplasmic reticulum] -> UDP-N-acetyl-D-galactosamine [endoplasmic reticulum] + UMP [cytosol]
   Genes: SLC35D1

6256. (reversible)
   UDP-N-acetyl-D-galactosamine [endoplasmic reticulum] + UMP [cytosol] -> UDP-N-acetyl-D-galactosamine [cytosol] + UMP [endoplasmic reticulum]
   Genes: SLC35D1

6257. HMR_4879
   UDP-glucose [cytosol] + UMP [endoplasmic reticulum] -> UDP-glucose [endoplasmic reticulum] + UMP [cytosol]

6258. (reversible)
   UDP-glucose [endoplasmic reticulum] -> UDP-glucose [cytosol]

6259. HMR_8857
   UDP-glucose [cytosol] + UMP [Golgi apparatus] -> UDP-glucose [Golgi apparatus] + UMP [cytosol]
   Genes: SLC35A3 or SLC35D2 or SLC35B4 or SLC35D2-HSD17B3

6260. (reversible)
   UDP-glucose [Golgi apparatus] + UMP [cytosol] -> UDP-glucose [cytosol] + UMP [Golgi apparatus]
   Genes: SLC35A3 or SLC35D2 or SLC35B4 or SLC35D2-HSD17B3